One subsystem of EMBL GEMs Algoriphagus machipongonensis PR1, a genome-scale metabolic model of Algoriphagus machipongonensis PR1: 6 reactions and 1 gene.
The model file names no subsystems; reactions are grouped by the subsystem or pathway that their identifiers have in BiGG, VMH, KEGG or MetaCyc, so a group may be only a fragment of its pathway.

reaction | equation | compartment | EC | gene rule | PMID
Aldehyde dehydrogenase  propanal  NAD | H2O + NAD+ + Propanal → 2 H+ + NADH + Propionate (n-C3:0) | cytosol | - | WP_008197500.1 | -
Aldehyde dehydrogenase  aminoacetaldehyde  NAD | H2O + NAD+ + Aminoacetaldehyde → Glycine + H+ + NADH | cytosol | - | WP_008197500.1 | -
Aldehyde dehydrogenase  hexanal  NAD | H2O + NAD+ + Hexanal → 2 H+ + Hexanoate (n-C6:0) + NADH | cytosol | 1.2.1.3, 1.2.1.36, 1.2.1.48 | WP_008197500.1 | -
FORAMD | H2O + Formamide → Formate + Ammonium | cytosol | 3.5.1.49 | - | -
Gluconokinase | ATP + D Gluconate → 6-Phospho-D-gluconate + ADP + H+ | cytosol | 2.7.1.12 | - | -
Methyl cis aconitase | 2-Methylcitrate ⇌ Methylisocitrate | cytosol | - | - | -

Subsystem: Carbohydrates and related molecules